Organism: Williamsia limnetica. Proteins placed by automatic annotation (unreviewed entries).

Other members. Genes: efp (DFR67_101438, A0A318S8E1)

Pathway: polypeptide chain elongation (protein biosynthesis) in Williamsia limnetica.
